# Protein biosynthesis > ribosome biogenesis > small ribosomal subunit (SSU) > SSU processome > pre-40S ribosomal subunit nuclear assembly > assembly factor (UTP2/NOP14)

Organism: Coffea canephora
Source: MapMan bin assignment (PLAZA 5.0)

Genes assigned to this bin (1):
- Cc11_g11690

Identifier: 17.1.3.2.1.6
Parent bin: Protein biosynthesis > ribosome biogenesis > small ribosomal subunit (SSU) > SSU processome > pre-40S ribosomal subunit nuclear assembly
